UDP-alpha-D-glucuronate biosynthesis in Fontimonas thermophila

Class: Nucleotide-sugar biosynthesis. Proteins placed by automatic annotation (unreviewed entries).

Sub-pathway: UDP-alpha-D-glucuronate from UDP-alpha-D-glucose
Step 1 of 1: UDP-glucose 6-dehydrogenase (EC 1.1.1.22). Genes: SAMN04488120_10420 (A0A1I2ILF9)
  UDP-alpha-D-glucose + 2 NAD(+) + H2O = UDP-alpha-D-glucuronate + 2 NADH + 3 H(+) [RHEA:23596]
